Organism: Nitrosomonas nitrosa. Proteins placed by automatic annotation (unreviewed entries).

Sub-pathway: (S)-tetrahydrodipicolinate from L-aspartate
Step 1 of 4: aspartate kinase (EC 2.7.2.4). Genes: SAMN05421880_12013 (A0A1I4RN00)
  L-aspartate + ATP = 4-phospho-L-aspartate + ADP [RHEA:23776]
Step 2 of 4: aspartate-semialdehyde dehydrogenase (EC 1.2.1.11). Genes: asd (SAMN05421880_11262, A0A1I4PSD0)
  L-aspartate 4-semialdehyde + phosphate + NADP(+) = 4-phospho-L-aspartate + NADPH + H(+) [RHEA:24284]
Step 3 of 4: 4-hydroxy-tetrahydrodipicolinate synthase (EC 4.3.3.7). Genes: dapA (SAMN05421880_11074, A0A1I4PAT8)
  L-aspartate 4-semialdehyde + pyruvate = (2S,4S)-4-hydroxy-2,3,4,5-tetrahydrodipicolinate + H2O + H(+) [RHEA:34171]
Step 4 of 4: 4-hydroxy-tetrahydrodipicolinate reductase (EC 1.17.1.8). Genes: dapB (SAMN05421880_12068, A0A1I4RT36)
  (S)-2,3,4,5-tetrahydrodipicolinate + NAD(+) + H2O = (2S,4S)-4-hydroxy-2,3,4,5-tetrahydrodipicolinate + NADH + H(+) [RHEA:35323]
  (S)-2,3,4,5-tetrahydrodipicolinate + NADP(+) + H2O = (2S,4S)-4-hydroxy-2,3,4,5-tetrahydrodipicolinate + NADPH + H(+) [RHEA:35331]

Sub-pathway: LL-2,6-diaminopimelate from (S)-tetrahydrodipicolinate (succinylase route)
Step 1 of 3: 2,3,4,5-tetrahydropyridine-2,6-dicarboxylate N-succinyltransferase (EC 2.3.1.117). Genes: dapD (SAMN05421880_11555, A0A1I4QK11)
  (S)-2,3,4,5-tetrahydrodipicolinate + succinyl-CoA + H2O = (S)-2-succinylamino-6-oxoheptanedioate + CoA [RHEA:17325]
Step 3 of 3: succinyl-diaminopimelate desuccinylase (EC 3.5.1.18). Genes: dapE (SAMN05421880_102106, A0A1I4LJV8)
  N-succinyl-(2S,6S)-2,6-diaminopimelate + H2O = (2S,6S)-2,6-diaminopimelate + succinate [RHEA:22608]

Sub-pathway: DL-2,6-diaminopimelate from LL-2,6-diaminopimelate
Step 1 of 1: diaminopimelate epimerase (EC 5.1.1.7). Genes: dapF (SAMN05421880_13036, A0A1I4TAY1)
  (2S,6S)-2,6-diaminopimelate = meso-2,6-diaminopimelate [RHEA:15393]

Sub-pathway: L-lysine from DL-2,6-diaminopimelate
Step 1 of 1: diaminopimelate decarboxylase (EC 4.1.1.20). Genes: lysA (SAMN05421880_10750, A0A1I4NCK2)
  meso-2,6-diaminopimelate + H(+) = L-lysine + CO2 [RHEA:15101]

Pathway: L-lysine biosynthesis via DAP pathway (amino-acid biosynthesis) in Nitrosomonas nitrosa.
